Isopentenyl diphosphate biosynthesis via DXP pathway in Intrasporangium chromatireducens Q5-1

Class: Isoprenoid biosynthesis. Proteins placed by automatic annotation (unreviewed entries).

Sub-pathway: isopentenyl diphosphate from 1-deoxy-D-xylulose 5-phosphate
Step 1 of 6: 1-deoxy-D-xylulose-5-phosphate reductoisomerase (EC 1.1.1.267). Genes: dxr (N864_12540, W9GLF1)
  2-C-methyl-D-erythritol 4-phosphate + NADP(+) = 1-deoxy-D-xylulose 5-phosphate + NADPH + H(+) [RHEA:13717]
Step 3 of 6: 4-(cytidine 5'-diphospho)-2-C-methyl-D-erythritol kinase (EC 2.7.1.148). Genes: ispE (N864_17240, W9GHI2)
  4-CDP-2-C-methyl-D-erythritol + ATP = 4-CDP-2-C-methyl-D-erythritol 2-phosphate + ADP + H(+) [RHEA:18437]
Step 4 of 6: 2-C-methyl-D-erythritol 2,4-cyclodiphosphate synthase (EC 4.6.1.12). Genes: ispF (N864_18160, W9GG63)
  4-CDP-2-C-methyl-D-erythritol 2-phosphate = 2-C-methyl-D-erythritol 2,4-cyclic diphosphate + CMP [RHEA:23864]
Step 5 of 6: (E)-4-hydroxy-3-methylbut-2-enyl-diphosphate synthase (flavodoxin) (EC 1.17.7.3). Genes: ispG (N864_12550, W9GQJ1)
  (2E)-4-hydroxy-3-methylbut-2-enyl diphosphate + oxidized [flavodoxin] + H2O + 2 H(+) = 2-C-methyl-D-erythritol 2,4-cyclic diphosphate + reduced [flavodoxin] [RHEA:43604]
Step 6 of 6: 4-hydroxy-3-methylbut-2-enyl diphosphate reductase (EC 1.17.7.4). Genes: ispH (N864_00975, W9GN26)
  dimethylallyl diphosphate + 2 oxidized [2Fe-2S]-[ferredoxin] + H2O = (2E)-4-hydroxy-3-methylbut-2-enyl diphosphate + 2 reduced [2Fe-2S]-[ferredoxin] + 2 H(+) [RHEA:24825]
  isopentenyl diphosphate + 2 oxidized [2Fe-2S]-[ferredoxin] + H2O = (2E)-4-hydroxy-3-methylbut-2-enyl diphosphate + 2 reduced [2Fe-2S]-[ferredoxin] + 2 H(+) [RHEA:24488]
